MapMan bin: RNA processing > pre-mRNA splicing > spliceosome-associated non-snRNP MOS4-associated complex (MAC) > associated components > component Bud31
Species: Aquilegia oxysepala
Database: MapMan bin assignment (PLAZA 5.0)
Identifier: 16.2.5.2.9
Parent bin: RNA processing > pre-mRNA splicing > spliceosome-associated non-snRNP MOS4-associated complex (MAC) > associated components

Genes assigned to this bin (2):
- Aqoxy4G02846
- Aqoxy2G04091
